Tryptophan metabolism - Kangiella koreensis
KEGG pathway kko00380
Organism: Kangiella koreensis (Prokaryotes > Bacteria > other Gammaproteobacteria > Kangiella)
Derived from the reference map by orthology, which does not show that the pathway is active here.
Class: Metabolism > Amino acid metabolism

## Tryptophan metabolism, tryptophan => kynurenine => 2-aminomuconate (module M00038, partly present)
1) L-Tryptophan => L-Formylkynurenine. L-Tryptophan + Oxygen <=> L-Formylkynurenine (R00678, EC 1.13.11.11). Catalysed by tryptophan 2,3-dioxygenase: Kkor_1547.
2) L-Formylkynurenine => L-Kynurenine. Reaction R01959. No gene is listed for this step.
3) L-Kynurenine => 3-Hydroxy-L-kynurenine. L-Kynurenine + Oxygen + NADPH + H+ <=> 3-Hydroxy-L-kynurenine + NADP+ + H2O (R01960, EC 1.14.13.9). Catalysed by kynurenine 3-monooxygenase: Kkor_0376.
4) 3-Hydroxy-L-kynurenine => 3-Hydroxyanthranilate. 3-Hydroxy-L-kynurenine + H2O <=> 3-Hydroxyanthranilate + L-Alanine (R02668, EC 3.7.1.3). Catalysed by kynureninase: Kkor_0377.
5) 3-Hydroxyanthranilate => 2-Amino-3-carboxymuconate semialdehyde. 3-Hydroxyanthranilate + Oxygen <=> 2-Amino-3-carboxymuconate semialdehyde (R02665, EC 1.13.11.6). Catalysed by 3-hydroxyanthranilate 3,4-dioxygenase: Kkor_0380.
6) 2-Amino-3-carboxymuconate semialdehyde => 2-Aminomuconate semialdehyde. 2-Amino-3-carboxymuconate semialdehyde <=> 2-Aminomuconate semialdehyde + CO2 (R04323, EC 4.1.1.45). Catalysed by aminocarboxymuconate-semialdehyde decarboxylase: Kkor_0379.
7) 2-Aminomuconate semialdehyde => 2-Aminomuconate. 2-Aminomuconate semialdehyde + NAD+ + H2O <=> 2-Aminomuconate + H+ + NADH (R03889, EC 1.2.1.32). Catalysed by aminomuconate-semialdehyde/2-hydroxymuconate-6-semialdehyde dehydrogenase: Kkor_0387.

## Further reactions
  3-Hydroxyanthranilate => Cinnavalininate. 2 3-Hydroxyanthranilate + 4 Oxygen <=> Cinnavalininate + 2 Superoxide + 2 Hydrogen peroxide + 2 H+ (R02670, EC 1.11.1.21). Catalysed by catalase-peroxidase: Kkor_0157, Kkor_0100.
  3-Indoleacetonitrile => Indole-3-acetate. 3-Indoleacetonitrile + 2 H2O <=> Indole-3-acetate + Ammonia (R03093, EC 3.5.5.1). Catalysed by nitrilase: Kkor_0639.
  L-Formylkynurenine => Formylanthranilate. L-Formylkynurenine + H2O <=> Formylanthranilate + L-Alanine (R03936, EC 3.7.1.3). Catalysed by kynureninase: Kkor_0377.
  L-Kynurenine => Anthranilate. L-Kynurenine + H2O <=> Anthranilate + L-Alanine (R00987, EC 3.7.1.3). Catalysed by kynureninase: Kkor_0377.
  2-Oxoadipate => Glutaryl-CoA. 2-Oxoadipate + CoA + NAD+ <=> Glutaryl-CoA + CO2 + NADH + H+ (R01933, EC 1.2.1.-). Catalysed by dihydrolipoyl dehydrogenase: Kkor_0714; 2-oxoglutarate dehydrogenase E2 component (dihydrolipoamide succinyltransferase): Kkor_1540.
  Glutaryl-CoA => Crotonoyl-CoA. Glutaryl-CoA + Electron-transferring flavoprotein <=> Crotonoyl-CoA + Reduced electron-transferring flavoprotein + CO2 (R02488, EC 1.3.8.6). Catalysed by glutaryl-CoA dehydrogenase: Kkor_1207.
  Crotonoyl-CoA => (S)-3-Hydroxybutanoyl-CoA. (S)-3-Hydroxybutanoyl-CoA <=> Crotonoyl-CoA + H2O (R03026, EC 4.2.1.17). Catalysed by 3-hydroxyacyl-CoA dehydrogenase / enoyl-CoA hydratase / 3-hydroxybutyryl-CoA epimerase: Kkor_1978; 3-hydroxyacyl-CoA dehydrogenase / enoyl-CoA hydratase / 3-hydroxybutyryl-CoA epimerase / enoyl-CoA isomerase: Kkor_0013.
  (S)-3-Hydroxybutanoyl-CoA => Acetoacetyl-CoA. (S)-3-Hydroxybutanoyl-CoA + NAD+ <=> Acetoacetyl-CoA + NADH + H+ (R01975, EC 1.1.1.35). Catalysed by 3-hydroxyacyl-CoA dehydrogenase / enoyl-CoA hydratase / 3-hydroxybutyryl-CoA epimerase: Kkor_1978; 3-hydroxyacyl-CoA dehydrogenase / enoyl-CoA hydratase / 3-hydroxybutyryl-CoA epimerase / enoyl-CoA isomerase: Kkor_0013.
  Acetoacetyl-CoA => Acetyl-CoA. 2 Acetyl-CoA <=> CoA + Acetoacetyl-CoA (R00238, EC 2.3.1.9). Catalysed by acetyl-CoA C-acetyltransferase: Kkor_1060.
  2-Aminomuconate => gamma-Oxalocrotonate. 2-Aminomuconate + H2O <=> gamma-Oxalocrotonate + Ammonia (R03887, EC 3.5.99.5). Catalysed by 2-aminomuconate deaminase: Kkor_0381.

## Compounds on the reference map, across all species
Acetyl-CoA; L-Tryptophan; Anthranilate; 2-Oxoadipate; L-Kynurenine; Indolepyruvate; Acetoacetyl-CoA; Tryptamine; Indole; Glutaryl-CoA; 3-Hydroxyanthranilate; Indole-3-acetaldehyde; 5-Hydroxy-L-tryptophan; Serotonin; Crotonoyl-CoA; Indole-3-acetate; Indole-3-ethanol; N-Acetylserotonin; 7,8-Dihydroxykynurenate; (S)-3-Hydroxybutanoyl-CoA; 7,8-Dihydro-7,8-dihydroxykynurenate; 4-(2-Aminophenyl)-2,4-dioxobutanoate; Melatonin; 4-Hydroxy-2-quinolinecarboxylic acid; 2-Aminophenol; 2-Aminophenoxazin-3-one; N-Acetylisatin; 2-Aminomuconate; N-Acetylindoxyl; Xanthurenic acid; (Indol-3-yl)acetamide; L-Formylkynurenine; 2,3-Dihydroxyindole; Indole-3-acetaldehyde oxime; 3-Indoleacetonitrile; 3-Hydroxy-L-kynurenine; (Indol-3-yl)glycolaldehyde; gamma-Oxalocrotonate; 2-Formylaminobenzaldehyde; Quinolinate; 2-Aminomuconate semialdehyde; 2-Amino-3-carboxymuconate semialdehyde; 5-Hydroxyindoleacetaldehyde; 5-Hydroxyindoleacetate; 3-Hydroxykynurenamine; 4,8-Dihydroxyquinoline; 5-Hydroxykynurenamine; 4,6-Dihydroxyquinoline; Cinnavalininate; 5-(3'-Carboxy-3'-oxopropenyl)-4,6-dihydroxypicolinate; Formyl-N-acetyl-5-methoxykynurenamine; 6-Hydroxymelatonin; 3-Methylindolepyruvate; 4-(2-Amino-3-hydroxyphenyl)-2,4-dioxobutanoate; 5-Hydroxyindolepyruvate; Formyl-5-hydroxykynurenamine; 5-Hydroxy-N-formylkynurenine; 5-Hydroxykynurenine; 4-(2-Amino-5-hydroxyphenyl)-2,4-dioxobutanoate; Formylanthranilate; 5-(2'-Formylethyl)-4,6-dihydroxypicolinate; 5-(2'-Carboxyethyl)-4,6-dihydroxypicolinate; 5-(3'-Carboxy-3'-oxopropyl)-4,6-dihydroxypicolinate; Indoxyl; 5-Methoxytryptamine; 5-Methoxyindoleacetate; 6-Hydroxykynurenate; 8-Methoxykynurenate; 3-Methoxyanthranilate; 5-Hydroxyindoleacetylglycine; 3-Methyldioxyindole; 2-Formaminobenzoylacetate; Glucobrassicin; N-Methylserotonin; N-Methyltryptamine; Skatole; Picolinic acid; Indolylmethylthiohydroximate; Indolylmethyl-desulfoglucosinolate; S-(Indolylmethylthiohydroximoyl)-L-cysteine; N-Hydroxyl-tryptamine; (R)-(Indol-3-yl)lactate; 2-Oxoindole-3-acetate

## Related pathways
  Glycolysis / Gluconeogenesis; Benzoate degradation; Phenylalanine, tyrosine and tryptophan biosynthesis; Aminobenzoate degradation; Nicotinate and nicotinamide metabolism
